Organism: Fragaria vesca
Source: MapMan bin assignment (PLAZA 5.0)

Genes assigned to this bin (1):
- FvH4_7g29180

MapMan bin: Phytohormone action > signalling peptides > NCRP (non-cysteine-rich-peptide) category > TDL-peptide activity > TDL-peptide receptor (EMS1/MSP1)
Identifier: 11.10.1.7.2
Parent bin: Phytohormone action > signalling peptides > NCRP (non-cysteine-rich-peptide) category > TDL-peptide activity
